S-adenosyl-L-methionine biosynthesis in Halomonas korlensis

Class: Amino-acid biosynthesis. Proteins placed by automatic annotation (unreviewed entries).

Sub-pathway: S-adenosyl-L-methionine from L-methionine
Step 1 of 1: methionine adenosyltransferase (EC 2.5.1.6). Genes: metK (SAMN04487955_103370, A0A1I7H010)
  L-methionine + ATP + H2O = S-adenosyl-L-methionine + phosphate + diphosphate [RHEA:21080]
